KBase model GCF_001660045.1: Exchange and demand reactions
Organism: Streptomyces parvulus
110 reactions.

Boundary reactions, extracellular space, leaves the system: Gly-Gln; ARSENOBETAINE; Amylotriose; GLCN; BET; Gly-Cys; GABA; Cytosine; D-Mannitol; L-methionine R-oxide; Sulfoacetate; hexanesulfonate; Gly-Met; Taurine; Spermidine; Maltohexaose; L-Cysteate; gly-asp-L; N-Acetyl-D-glucosamine; Butyro-betaine; Gly-Phe; Ornithine; Thyminose; Isethionate; Thiamin; D-Methionine; Sorbitol; Hg2+; Sucrose; Maltose; Nitrite; MOPS; Ala-His; Uracil; Ursin; Cys-Gly; Ala-Gln; L-Valine; Cd2+; LACT; L-alanylglycine; Ala-Leu; BIOT; L-Methionine S-oxide; L-Glutamate; GLUM; L-Arabinose; Pb; L-Idonate; L-Methionine; Allantoin; Arsenate; CO2; L-Arginine; Gly-Tyr; ala-L-asp-L; Gly-Leu; methanesulfonate; ala-L-glu-L; L-Lysine; Nitrate; Ferrichrome; gly-glu-L; met-L-ala-L; L-Leucine; 4-Hydroxy-benzylalcohol; D-Ribose; Arsenite; gly-pro-L; Glycerol; PPi; Putrescine; TRHL; L-Proline; ethanesulfonate; Glycine; Salicin; L-Isoleucine; Dulcose; D-Mannose; L-Lactate; XAN; HYXN; butanesulfonate; Choline; Urea; ala-L-Thr-L; crotonobetaine; gly-asn-L; D-Fructose.

Boundary reactions, extracellular space, both ways: Ca2+; O2; H+; Sulfate; Cl-; Mn2+; fe3; K+; Co2+; Phosphate; Cu2+; Zn2+; Mg; D-Glucose; NH3; Na+; H2O.

Boundary reactions, cytosol, leaves the system: Biomass; glycogen(n-1); S-Adenosyl-4-methylthio-2-oxobutanoate.